Macrococcus bovicus LI0213

Carbohydrate-active enzymes of this genome, by CAZy family (locus or protein name [GenBank protein]).
Taxonomy ID: 69968
Lineage: cellular organisms; Bacteria; Bacillati; Bacillota; Bacilli; Caryophanales; Staphylococcaceae; Macrococcus
Glycoside Hydrolases (GH) in 17 proteins; GlycosylTransferases (GT) in 17 proteins; Carbohydrate Esterases (CE) in 1 proteins; Carbohydrate-Binding Modules (CBM) in 8 proteins

GH1 (3): QSV55_08850 [WJP97372.1]; QSV55_08150 [WJP97249.1]; QSV55_08820 [WJP97366.1]
GH13 (3): QSV55_11190 (TreC) [WJP97768.1]; QSV55_02265 [WJP98160.1]; QSV55_01340 [WJP97982.1]
GH32 (1): QSV55_09850 [WJP97541.1]
GH73 (4): QSV55_02660 [WJP98225.1]; QSV55_00415 [WJP96735.1]; QSV55_03965 [WJP98470.1]; QSV55_08315 [WJP97280.1]
GHnc (2): QSV55_03645 [WJP98407.1]; QSV55_01735 [WJP98059.1]
GHnc+CBM50 (1): QSV55_07185 [WJP97061.1]
GT2 (4): QSV55_05015 [WJP98671.1]; QSV55_03995 [WJP98475.1]; QSV55_01050 [WJP97926.1]; QSV55_04070 [WJP98490.1]
GT4 (4): QSV55_04005 [WJP98477.1]; QSV55_06005 (BshA) [WJP96841.1]; QSV55_04025 [WJP98481.1]; QSV55_04050 [WJP98486.1]
GT5 (1): QSV55_04700 [WJP98611.1]
GT28 (2): QSV55_05815 [WJP96805.1]; QSV55_03900 [WJP98457.1]
GT35 (1): QSV55_04705 [WJP98612.1]
GT51 (3): QSV55_09265 [WJP97429.1]; QSV55_05960 [WJP96832.1]; QSV55_07905 [WJP97201.1]
GT119 (2): QSV55_04390 [WJP98552.1]; QSV55_10015 (RodA) [WJP97563.1]
CE9 (1): QSV55_04955 (NagA) [WJP98659.1]
CBM48+GH13 (2): QSV55_04685 (GlgB) [WJP98608.1]; QSV55_04680 (PulA) [WJP98607.1]
CBM50 (2): QSV55_03150 [WJP98317.1]; QSV55_06150 [WJP96868.1]
CBM50+CBM50 (1): QSV55_07145 [WJP97053.1]
CBM50+CBM50+CBM50 (1): QSV55_10375 [WJP97630.1]
CBM50+CBM50+GHnc (1): QSV55_10060 [WJP97571.1]